One subsystem of EMBL GEMs Porphyromonas macacae DSM 20710 JCM 13914, a genome-scale metabolic model of Porphyromonas macacae DSM 20710 JCM 13914: 7 reactions and 7 genes.
The model file names no subsystems; reactions are grouped by the subsystem or pathway that their identifiers have in BiGG, VMH, KEGG or MetaCyc, so a group may be only a fragment of its pathway.

- H+ + NADPH + Succinic semialdehyde <-> Gamma-hydroxybutyrate + NADP+ in the cytosol. Gamma-hydroxybutyrate dehydrogenase (NADPH) (EC 1.1.1.-, 1.1.1.), no gene assigned.
- Gamma-hydroxybutyrate + Succinyl-CoA <-> Succinate + 4-Hydroxybutanoyl-CoA in the cytosol. 3-oxoacid CoA-transferase (Succinyl-CoA: 4-hydroxybutanoate), encoded by WP_018360033.1 or WP_018361271.1.
- Menaquinone 8 [cytosol] + Succinate [cytosol] + 2 H+ [periplasm] -> Fumarate [cytosol] + 2 H+ [cytosol] + Menaquinol 8 [cytosol]. Fumarate reductase / succinate dehydrogenase (irreversible) (periplasmic, membrane potential dissipating), encoded by WP_018359624.1 and WP_018359625.1 and WP_018359626.1.
- Butanoyl-CoA <-> Isobutyryl-CoA in the cytosol. Isobutyryl-CoA mutase (EC 5.4.99.13), no gene assigned.
- Acetoacetate + Succinyl-CoA -> Acetoacetyl-CoA + Succinate in the cytosol. 3-oxoacid CoA-transferase (Succinyl-CoA: acetoacetate) (EC 2.8.3.5), encoded by WP_018360033.1 or WP_018361271.1.
- ATP + Phosphate + Pyruvate -> AMP + H+ + Phosphoenolpyruvate + Diphosphate in the cytosol. Pyruvate,phosphate dikinase. (EC 2.7.9.1), encoded by WP_018360689.1.
- Vinylacetyl-CoA <-> Crotonoyl-CoA in the cytosol. Vinylacetyl-CoA Delta-isomerase (EC 5.3.3.3), encoded by WP_018360031.1.

Genes: WP_018359624.1, WP_018359625.1, WP_018359626.1, WP_018360033.1, WP_018361271.1, WP_018360689.1, WP_018360031.1

Subsystem: Central Metabolism